Isopentenyl diphosphate biosynthesis via mevalonate pathway in Fomitopsis schrenkii

Class: Isoprenoid biosynthesis. Proteins placed by automatic annotation (unreviewed entries).

Sub-pathway: isopentenyl diphosphate from (R)-mevalonate
Step 1 of 3: mevalonate kinase (EC 2.7.1.36). Genes: FOMPIDRAFT_1145026 (S8FT33)
  (R)-mevalonate + ATP = (R)-5-phosphomevalonate + ADP + H(+) [RHEA:17065]
Step 2 of 3: phosphomevalonate kinase (EC 2.7.4.2). Genes: FOMPIDRAFT_62407 (S8DT25)
  (R)-5-phosphomevalonate + ATP = (R)-5-diphosphomevalonate + ADP [RHEA:16341]
Step 3 of 3: diphosphomevalonate decarboxylase (EC 4.1.1.33). Genes: FOMPIDRAFT_1140388 (S8EHV4)
  (R)-5-diphosphomevalonate + ATP = isopentenyl diphosphate + ADP + CO2 + phosphate [RHEA:23732]
